EMBL GEMs Pararhizobium polonicum F5 1: Carbohydrates and related molecules
Organism: Pararhizobium polonicum F5 1
10 reactions and 7 genes.
The model file names no subsystems; reactions are grouped by the subsystem or pathway that their identifiers have in BiGG, VMH, KEGG or MetaCyc, so a group may be only a fragment of its pathway.

- H2O + NAD+ + Propanal → 2 H+ + NADH + Propionate (n-C3:0) in the cytosol. Aldehyde dehydrogenase  propanal  NAD, encoded by WP_068954596.1.
- H2O + NAD+ + Aminoacetaldehyde → Glycine + H+ + NADH in the cytosol. Aldehyde dehydrogenase  aminoacetaldehyde  NAD, encoded by WP_068954596.1.
- H2O + NAD+ + Hexanal → 2 H+ + Hexanoate (n-C6:0) + NADH in the cytosol. Aldehyde dehydrogenase  hexanal  NAD (EC 1.2.1.3, 1.2.1.36, 1.2.1.48), encoded by WP_068954596.1.
- L-Arabinose + H+ + NADPH ⇌ NADP+ + L Arabinitol in the cytosol. Arabinose reductase (EC 1.1.1.2, 1.1.1.21), encoded by WP_068959216.1.
- H2O + Formamide → Formate + Ammonium in the cytosol. FORAMD (EC 3.5.1.49), encoded by WP_068952383.1.
- D Galactarate → H2O + 5 Dehydro 4 deoxy D glucarate in the cytosol. Galactarate dehydratase (EC 4.2.1.42), encoded by WP_068955981.1.
- 5 Dehydro 4 deoxy D glucarate → Pyruvate + 2 Hydroxy 3 oxopropanoate in the cytosol. 5 dehydro 4 deoxyglucarate aldolase (EC 4.1.2.20), no gene assigned.
- (R)-Glycerate + NAD+ ⇌ H+ + NADH + 2 Hydroxy 3 oxopropanoate in the cytosol. 2 hydroxy 3 oxopropionate reductase  NAD (EC 1.1.1, 1.1.1.60), encoded by WP_068955699.1.
- 3 H2O + Alpha L Arabinan → 3 L-Arabinose in the extracellular space. Alpha N arabinofuranosidase, encoded by WP_068958264.1.
- 2 H2O + Dextrin → 2 D-Glucose in the cytosol. Maltodextrin glucosidase  dextrin, encoded by WP_099050937.1.